# Cellular respiration > pyruvate oxidation > mitochondrial pyruvate dehydrogenase complex > component E1 heterodimer > subunit beta

Organism: Saccharum spontaneum
Source: MapMan bin assignment (PLAZA 5.0)

Genes assigned to this bin (7):
Sspon.02G0010620-1A Sspon.02G0010620-1P Sspon.02G0010620-2B Sspon.02G0010620-2P Sspon.02G0010620-3C Sspon.02G0010620-4D Sspon.06G0028560-1C

Identifier: 2.2.1.1.2
Parent bin: Cellular respiration > pyruvate oxidation > mitochondrial pyruvate dehydrogenase complex > component E1 heterodimer
